A KEGG organism pathway
Organism: Streptomyces bathyalis (Prokaryotes > Bacteria > Actinomycetota > Streptomyces)
Projected from a reference pathway through KEGG orthologs, so not all of it need apply to this organism.

## Reaction sequence 1 (genes listed for only part of it)
1. L-Leucine <=> 4-Methyl-2-oxopentanoate. L-Leucine + 2-Oxoglutarate <=> 4-Methyl-2-oxopentanoate + L-Glutamate (R01090, EC 2.6.1.42). Catalysed by branched-chain amino acid aminotransferase: ilvE (G4Z16_01640), G4Z16_08245, G4Z16_29190.
2. 4-Methyl-2-oxopentanoate + Enzyme N6-(lipoyl)lysine => [Dihydrolipoyllysine-residue (2-methylpropanoyl)transferase] S-(3-methylbutanoyl)dihydrolipoyllysine. 4-Methyl-2-oxopentanoate + Thiamin diphosphate <=> 3-Methyl-1-hydroxybutyl-ThPP + CO2 (R07601, EC 1.2.4.4). Catalysed by 2-oxoisovalerate dehydrogenase E1 component subunit alpha: pdhA (G4Z16_16575), pdhA (G4Z16_16650); 2-oxoisovalerate dehydrogenase E1 component subunit beta: G4Z16_16570, G4Z16_16655. Then: 3-Methyl-1-hydroxybutyl-ThPP + Enzyme N6-(lipoyl)lysine <=> [Dihydrolipoyllysine-residue (2-methylpropanoyl)transferase] S-(3-methylbutanoyl)dihydrolipoyllysine + Thiamin diphosphate (R07602, EC 1.2.4.4). Catalysed by 2-oxoisovalerate dehydrogenase E1 component subunit alpha: pdhA; 2-oxoisovalerate dehydrogenase E1 component subunit beta: G4Z16_16570, G4Z16_16655.
3. [Dihydrolipoyllysine-residue (2-methylpropanoyl)transferase] S-(3-methylbutanoyl)dihydrolipoyllysine => 3-Methylbutanoyl-CoA + Enzyme N6-(dihydrolipoyl)lysine. 3-Methylbutanoyl-CoA + Enzyme N6-(dihydrolipoyl)lysine <=> CoA + [Dihydrolipoyllysine-residue (2-methylpropanoyl)transferase] S-(3-methylbutanoyl)dihydrolipoyllysine (R04097, EC 2.3.1.168). Catalysed by 2-oxoisovalerate dehydrogenase E2 component (dihydrolipoyl transacylase): G4Z16_16565, G4Z16_16660.
4. Enzyme N6-(dihydrolipoyl)lysine => Enzyme N6-(lipoyl)lysine. Enzyme N6-(dihydrolipoyl)lysine + NAD+ <=> Enzyme N6-(lipoyl)lysine + NADH + H+ (R07618, EC 1.8.1.4). Catalysed by dihydrolipoyl dehydrogenase: lpdA (G4Z16_25795).
5. From the product of step 3: 3-Methylbutanoyl-CoA => 3-Methylcrotonyl-CoA. 3-Methylbutanoyl-CoA + FAD <=> 3-Methylcrotonyl-CoA + FADH2 (R04095, EC 1.3.8.7). Catalysed by acyl-CoA dehydrogenase: G4Z16_03860, G4Z16_28010, G4Z16_30045.
6. 3-Methylcrotonyl-CoA => 3-Methylglutaconyl-CoA. ATP + 3-Methylcrotonyl-CoA + HCO3- <=> ADP + Orthophosphate + 3-Methylglutaconyl-CoA (R04138, EC 6.4.1.4). Catalysed by 3-methylcrotonyl-CoA carboxylase alpha subunit: G4Z16_22495; 3-methylcrotonyl-CoA carboxylase beta subunit: G4Z16_22500.
7. 3-Methylglutaconyl-CoA <=> (S)-3-Hydroxy-3-methylglutaryl-CoA. Reaction R02085. No gene is listed for this step.
8. (S)-3-Hydroxy-3-methylglutaryl-CoA => Acetoacetate. (S)-3-Hydroxy-3-methylglutaryl-CoA <=> Acetyl-CoA + Acetoacetate (R01360, EC 4.1.3.4). Catalysed by hydroxymethylglutaryl-CoA lyase: G4Z16_22490.

## Reaction sequence 2
1. Propanoyl-CoA => (S)-Methylmalonyl-CoA. ATP + Propanoyl-CoA + HCO3- <=> ADP + Orthophosphate + (S)-Methylmalonyl-CoA (R01859, EC 6.4.1.3). Catalysed by acetyl-CoA/propionyl-CoA/long-chain acyl-CoA carboxylase, biotin carboxylase, biotin carboxyl carrier protein: G4Z16_11140; propionyl-CoA/long-chain acyl-CoA carboxylase carboxyl transferase subunit: G4Z16_11120; acyl-CoA carboxylase epsilon subunit: G4Z16_11125.
2. (S)-Methylmalonyl-CoA <=> (R)-Methylmalonyl-CoA. (R)-Methylmalonyl-CoA <=> (S)-Methylmalonyl-CoA (R02765, EC 5.1.99.1). Catalysed by methylmalonyl-CoA/ethylmalonyl-CoA epimerase: mce (G4Z16_08950).
3. (R)-Methylmalonyl-CoA <=> Succinyl-CoA (R00833, EC 5.4.99.2). Catalysed by methylmalonyl-CoA mutase, N-terminal domain: G4Z16_11405.

## Further reactions
* 3-Methyl-2-oxobutanoic acid + Thiamin diphosphate => 2-Methyl-1-hydroxypropyl-ThPP. 3-Methyl-2-oxobutanoic acid + Thiamin diphosphate <=> 2-Methyl-1-hydroxypropyl-ThPP + CO2 (R07599, EC 1.2.4.4). Catalysed by 2-oxoisovalerate dehydrogenase E1 component subunit alpha: pdhA; 2-oxoisovalerate dehydrogenase E1 component subunit beta: G4Z16_16570, G4Z16_16655.
* 2-Methyl-1-hydroxypropyl-ThPP + Enzyme N6-(lipoyl)lysine <=> [Dihydrolipoyllysine-residue (2-methylpropanoyl)transferase] S-(2-methylpropanoyl)dihydrolipoyllysine + Thiamin diphosphate (R07600, EC 1.2.4.4). Catalysed by 2-oxoisovalerate dehydrogenase E1 component subunit alpha: pdhA; 2-oxoisovalerate dehydrogenase E1 component subunit beta: G4Z16_16570, G4Z16_16655.
* (S)-3-Methyl-2-oxopentanoic acid + Thiamin diphosphate => 2-Methyl-1-hydroxybutyl-ThPP. (S)-3-Methyl-2-oxopentanoic acid + Thiamin diphosphate <=> 2-Methyl-1-hydroxybutyl-ThPP + CO2 (R07603, EC 1.2.4.4). Catalysed by 2-oxoisovalerate dehydrogenase E1 component subunit alpha: pdhA; 2-oxoisovalerate dehydrogenase E1 component subunit beta: G4Z16_16570, G4Z16_16655.
* Enzyme N6-(lipoyl)lysine + 2-Methyl-1-hydroxybutyl-ThPP => [Dihydrolipoyllysine-residue (2-methylpropanoyl)transferase] S-(2-methylbutanoyl)dihydrolipoyllysine + Thiamin diphosphate. 2-Methyl-1-hydroxybutyl-ThPP + Enzyme N6-(lipoyl)lysine <=> [Dihydrolipoyllysine-residue (2-methylpropanoyl)transferase] S-(2-methylbutanoyl)dihydrolipoyllysine + Thiamin diphosphate (R07604, EC 1.2.4.4). Catalysed by 2-oxoisovalerate dehydrogenase E1 component subunit alpha: pdhA; 2-oxoisovalerate dehydrogenase E1 component subunit beta: G4Z16_16570, G4Z16_16655.
* [Dihydrolipoyllysine-residue (2-methylpropanoyl)transferase] S-(2-methylbutanoyl)dihydrolipoyllysine => (S)-2-Methylbutanoyl-CoA + Enzyme N6-(dihydrolipoyl)lysine. (S)-2-Methylbutanoyl-CoA + Enzyme N6-(dihydrolipoyl)lysine <=> CoA + [Dihydrolipoyllysine-residue (2-methylpropanoyl)transferase] S-(2-methylbutanoyl)dihydrolipoyllysine (R03174, EC 2.3.1.168). Catalysed by 2-oxoisovalerate dehydrogenase E2 component (dihydrolipoyl transacylase): G4Z16_16565, G4Z16_16660.
* (S)-2-Methylbutanoyl-CoA => 2-Methylbut-2-enoyl-CoA. (S)-2-Methylbutanoyl-CoA + Acceptor <=> 2-Methylbut-2-enoyl-CoA + Reduced acceptor (R03172, EC 1.3.8.1, 1.3.8.5, 1.3.8.7). Catalysed by butyryl-CoA dehydrogenase: G4Z16_04120; acyl-CoA dehydrogenase: G4Z16_03860, G4Z16_28010, G4Z16_30045; short-chain 2-methylacyl-CoA dehydrogenase: G4Z16_22485.
* 2-Methylbut-2-enoyl-CoA => (2S,3S)-3-Hydroxy-2-methylbutanoyl-CoA. (2S,3S)-3-Hydroxy-2-methylbutanoyl-CoA <=> 2-Methylbut-2-enoyl-CoA + H2O (R04204, EC 4.2.1.17). Catalysed by enoyl-CoA hydratase: G4Z16_08700; 3-hydroxyacyl-CoA dehydrogenase / enoyl-CoA hydratase / 3-hydroxybutyryl-CoA epimerase: G4Z16_03660.
* (2S,3S)-3-Hydroxy-2-methylbutanoyl-CoA <=> 2-Methylacetoacetyl-CoA. (2S,3S)-3-Hydroxy-2-methylbutanoyl-CoA + NAD+ <=> 2-Methylacetoacetyl-CoA + NADH + H+ (R04203, EC 1.1.1.35). Catalysed by 3-hydroxyacyl-CoA dehydrogenase / enoyl-CoA hydratase / 3-hydroxybutyryl-CoA epimerase: G4Z16_03660.
* 2-Methylacetoacetyl-CoA => Propanoyl-CoA + Acetyl-CoA. Propanoyl-CoA + Acetyl-CoA <=> CoA + 2-Methylacetoacetyl-CoA (R00927, EC 2.3.1.16). Catalysed by acetyl-CoA acyltransferase: G4Z16_05915, G4Z16_25435.
* Acetyl-CoA <=> Acetoacetyl-CoA. 2 Acetyl-CoA <=> CoA + Acetoacetyl-CoA (R00238, EC 2.3.1.16, 2.3.1.9). Catalysed by acetyl-CoA C-acetyltransferase: G4Z16_03200, G4Z16_03665, G4Z16_08945, G4Z16_12700, G4Z16_21225; acetyl-CoA acyltransferase: G4Z16_05915, G4Z16_25435.
* [Dihydrolipoyllysine-residue (2-methylpropanoyl)transferase] S-(2-methylpropanoyl)dihydrolipoyllysine => 2-Methylpropanoyl-CoA + Enzyme N6-(dihydrolipoyl)lysine. 2-Methylpropanoyl-CoA + Enzyme N6-(dihydrolipoyl)lysine <=> CoA + [Dihydrolipoyllysine-residue (2-methylpropanoyl)transferase] S-(2-methylpropanoyl)dihydrolipoyllysine (R02662, EC 2.3.1.168). Catalysed by 2-oxoisovalerate dehydrogenase E2 component (dihydrolipoyl transacylase): G4Z16_16565, G4Z16_16660.
* 2-Methylpropanoyl-CoA => 2-Methylprop-2-enoyl-CoA. 2-Methylpropanoyl-CoA + Acceptor <=> 2-Methylprop-2-enoyl-CoA + Reduced acceptor (R02661, EC 1.3.8.1, 1.3.8.5, 1.3.8.7). Catalysed by butyryl-CoA dehydrogenase: G4Z16_04120; acyl-CoA dehydrogenase: G4Z16_03860, G4Z16_28010, G4Z16_30045; short-chain 2-methylacyl-CoA dehydrogenase: G4Z16_22485.
* 2-Methylprop-2-enoyl-CoA => (S)-3-Hydroxyisobutyryl-CoA. 2-Methylprop-2-enoyl-CoA + H2O <=> (S)-3-Hydroxyisobutyryl-CoA (R04224, EC 4.2.1.17). Catalysed by enoyl-CoA hydratase: G4Z16_08700; 3-hydroxyacyl-CoA dehydrogenase / enoyl-CoA hydratase / 3-hydroxybutyryl-CoA epimerase: G4Z16_03660.
* (S)-3-Hydroxyisobutyrate <=> (S)-Methylmalonate semialdehyde. (S)-3-Hydroxyisobutyrate + NAD+ <=> (S)-Methylmalonate semialdehyde + NADH + H+ (R05066, EC 1.1.1.31). Catalysed by 3-hydroxyisobutyrate dehydrogenase: G4Z16_24420, G4Z16_26335, G4Z16_31865.
* (S)-Methylmalonate semialdehyde => Methylmalonate. (S)-Methylmalonate semialdehyde + NAD+ + H2O <=> Methylmalonate + NADH + H+ (R03869, EC 1.2.1.3). Catalysed by aldehyde dehydrogenase (NAD+): G4Z16_01515, G4Z16_11195, G4Z16_13570, G4Z16_27930.
* Methylmalonate => (R)-Methylmalonyl-CoA. Methylmalonate + CoA + ATP <=> (R)-Methylmalonyl-CoA + AMP + Diphosphate (R03383, EC 6.2.1.-). Catalysed by malonyl-CoA/methylmalonyl-CoA synthetase: G4Z16_00430, G4Z16_27250.
* 3-Methylcrotonyl-CoA <=> 3-Hydroxyisovaleryl-CoA. 3-Hydroxyisovaleryl-CoA <=> 3-Methylcrotonyl-CoA + H2O (R04137, EC 4.2.1.17). Catalysed by enoyl-CoA hydratase: G4Z16_08700; 3-hydroxyacyl-CoA dehydrogenase / enoyl-CoA hydratase / 3-hydroxybutyryl-CoA epimerase: G4Z16_03660.
* Acetoacetate => Acetoacetyl-CoA. ATP + Acetoacetate + CoA <=> AMP + Diphosphate + Acetoacetyl-CoA (R01357, EC 6.2.1.16). Catalysed by acetoacetyl-CoA synthetase: G4Z16_30600.
* L-Valine <=> 3-Methyl-2-oxobutanoic acid. L-Valine + 2-Oxoglutarate <=> 3-Methyl-2-oxobutanoic acid + L-Glutamate (R01214, EC 2.6.1.42). Catalysed by branched-chain amino acid aminotransferase: ilvE, G4Z16_08245, G4Z16_29190.
* L-Valine <=> 3-Methyl-2-oxobutanoic acid. L-Valine + H2O + NAD+ <=> 3-Methyl-2-oxobutanoic acid + Ammonia + NADH + H+ (R01434, EC 1.4.1.23). Catalysed by valine dehydrogenase (NAD+): G4Z16_17790.
* 2-Methyl-3-oxopropanoate => Propanoyl-CoA. 2-Methyl-3-oxopropanoate + CoA + NAD+ <=> Propanoyl-CoA + CO2 + NADH + H+ (R00922, EC 1.2.1.27). Catalysed by malonate-semialdehyde dehydrogenase (acetylating) / methylmalonate-semialdehyde dehydrogenase: G4Z16_22735.
* L-Isoleucine <=> (S)-3-Methyl-2-oxopentanoic acid. L-Isoleucine + 2-Oxoglutarate <=> (S)-3-Methyl-2-oxopentanoic acid + L-Glutamate (R02199, EC 2.6.1.42). Catalysed by branched-chain amino acid aminotransferase: ilvE, G4Z16_08245, G4Z16_29190.
* L-3-Aminoisobutanoate <=> (S)-Methylmalonate semialdehyde. L-3-Aminoisobutanoate + 2-Oxoglutarate <=> (S)-Methylmalonate semialdehyde + L-Glutamate (R04188, EC 2.6.1.22). Catalysed by 4-aminobutyrate aminotransferase / (S)-3-amino-2-methylpropionate transaminase / 5-aminovalerate transaminase: gabT (G4Z16_07635).

Name of this pathway: Valine, leucine and isoleucine degradation - Streptomyces bathyalis
KEGG pathway sbat00280
Class: Metabolism > Amino acid metabolism
